Pyruvate metabolism in Campylobacter ureolyticus UMB0112
Subsystem of AGORA2 Campylobacter ureolyticus UMB0112, a genome-scale metabolic model of Campylobacter ureolyticus UMB0112, version 2.01. It holds 6 reactions and 7 genes.

1. Acetyl-CoA:carbon-dioxide ligase (ADP-forming), EC 6.4.1.2
   Acetyl-CoA + Carboxybiotin-carboxyl-carrier protein => Holocarboxylase (biotin covalent bound to Lys residue of apoC) + Malonyl-CoA  (cytosol)
   Genes: CYJ41_RS06905 and CYJ41_RS05240

2. acetate kinase, EC 2.7.2.1
   Acetate + ATP <=> Acetyl phosphate + ADP  (cytosol)
   Genes: CYJ41_RS05880

3. phosphotransacetylase, EC 2.3.1.8
   Acetyl-CoA + phosphate <=> Acetyl phosphate + CoA  (cytosol)
   Genes: CYJ41_RS05875

4. Lactaldehyde Dehydrogenase, EC 1.2.1.22
   H2O + (S)-lactaldehyde + NAD+ => 2 H+ + L-lactate + NADH  (cytosol)
   Genes: CYJ41_RS03235

5. Malic Enzyme (NADP), EC 1.1.1.40
   L-malate + NADP+ => CO2 + NADPH + Pyruvate  (cytosol)
   Genes: CYJ41_RS05535

6. Pyruvate-flavodoxin oxidoreductase (EC 1.2.7.-), EC 1.2.7.1
   Acetyl-CoA + CO2 + Reduced ferredoxin <=> CoA + Oxidized ferredoxin + H+ + Pyruvate  (cytosol)
   Genes: CYJ41_RS06690

Genes: CYJ41_RS06905, CYJ41_RS05240, CYJ41_RS05880, CYJ41_RS03235, CYJ41_RS05535, CYJ41_RS06690, CYJ41_RS05875